DNA Replication

Organism: Schizosaccharomyces pombe
Source: Reactome R-SPO-69306; GO: DNA-templated DNA replication (GO:0006261)

Inferred computationally, by protein orthology, from the curated human pathway; names of forms and residue numbers follow that pathway's proteins.

Child pathways:
- DNA Replication Pre-Initiation
- Synthesis of DNA

Evidence (PubMed): 11257218, 12045100, 10966477, 1536007, 8223461, 1579437

Genes (sub-pathways included) (51): cdc1, cdc17, cdc18, cdc2, cdc27, cdm1, cdt1, crs1, cut15, dna2, dpb2, dpb3, dpb4, him1, hsk1, imp1, kap95, mcm10, mcm2, mcm3, mcm4, mcm5, mcm6, mcm7, orc1, orc2, orc3, orc4, orc5, orc6, pcn1, pol1, pol2, pol3, psf1, psf2, psf3, rad2, rem1, rfc1, rfc2, rfc3, rfc4, rfc5, sld5, sna41, spb70, spp1, spp2, ssb2, ssb3